NAD metabolism in Desulfovibrio sp 3 1 syn3
Subsystem of AGORA2 Desulfovibrio sp 3 1 syn3, a genome-scale metabolic model of Desulfovibrio sp 3 1 syn3, version 2.01. It holds 16 reactions and 14 genes.

1. L-aspartate oxidase, EC 1.4.3.16
   L-aspartate + H2O + O2 → Hydrogen peroxide + Ammonium + Oxaloacetate  (cytosol)
   Genes: 457398.5.peg.2107
   MetaNetX MNXR81763

2. L-aspartate oxidase, EC 1.4.3.16
   L-aspartate + O2 → Hydrogen peroxide + H+ + Iminoaspartate  (cytosol)
   Genes: 457398.5.2107.peg
   MetaNetX MNXR81767

3. quinolinate synthase, EC 4.1.99.-
   Dihydroxyacetone phosphate + Iminoaspartate → 2 H2O + phosphate + quinolinate(2-)  (cytosol)
   Genes: 457398.5.2106.peg
   MetaNetX MNXR84092

4. Nicotinate-Nucleotide Diphosphorylase (Carboxylating), EC 2.4.2.19
   2 H+ + 5-Phospho-alpha-D-ribose 1-diphosphate + quinolinate(2-) → CO2 + Nicotinate D-ribonucleotide + Diphosphate  (cytosol)
   Genes: 457398.5.2105.peg
   Rhea 12736; KEGG R03348; MetaNetX MNXR101980

5. Nicotinate-Nucleotide Adenylyltransferase, EC 2.7.7.1, 2.7.7.18
   ATP + H+ + Nicotinate D-ribonucleotide → Deamino-NAD+ + Diphosphate  (cytosol)
   Genes: 457398.5.3069.peg
   Rhea 22863; KEGG R03005; MetaNetX MNXR101978

6. NAD synthase (nh3), EC 6.3.1.5, 6.3.5.1
   ATP + Deamino-NAD+ + Ammonium → AMP + H+ + NAD+ + Diphosphate  (cytosol)
   Genes: 457398.5.2297.peg
   Rhea 21191; KEGG R00189; MetaNetX MNXR101897

7. NAD Synthase (Glutamine-Hydrolysing), EC 6.3.5.1
   ATP + Deamino-NAD+ + L-glutamine + H2O → AMP + L-glutamate + H+ + NAD+ + Diphosphate  (cytosol)
   Genes: 457398.5.peg.2297
   Rhea 24387; KEGG R00257; MetaNetX MNXR97678

8. Nicotinate-nucleotide dimethylbenzimidazole phosphoribosyltransferase, EC 2.4.2.21
   5,6-Dimethylbenzimidazole + Nicotinate D-ribonucleotide → N1-(5-Phospho-alpha-D-ribosyl)-5,6-dimethylbenzimidazole + H+ + Nicotinate  (cytosol)
   Genes: 457398.5.peg.2815
   MetaNetX MNXR3837

9. NAPRTase, EC 2.4.2.11
   H+ + Nicotinate + 5-Phospho-alpha-D-ribose 1-diphosphate → Nicotinate D-ribonucleotide + Diphosphate  (cytosol)
   MetaNetX MNXR101910

10. Nicotinate D-Ribonucleotide Phosphohydrolase, EC 3.1.3.-, 3.1.3.5
   H2O + Nicotinate D-ribonucleotide → Nicotinate D-ribonucleoside + phosphate  (cytosol)
   Genes: 457398.5.peg.1434
   Rhea 30938; KEGG R03346; MetaNetX MNXR102027

11. nucleotide phosphatase, EC 2.4.2.1
   H+ + Nicotinate + alpha-D-Ribose 1-phosphate ⇌ Nicotinate D-ribonucleoside + phosphate  (cytosol)
   Genes: 457398.5.peg.1153
   MetaNetX MNXR3856

12. L-aspartate oxidase, EC 1.4.3.16
   L-aspartate + FMN → Reduced FMN + H+ + Iminoaspartate  (cytosol)
   Genes: 457398.5.peg.2107

13. NAD Kinase, EC 2.7.1.23
   ATP + NAD+ → ADP + H+ + NADP+  (cytosol)
   Genes: 457398.5.peg.1886
   Rhea 18632; KEGG R00104; MetaNetX MNXR101882

14. NAD kinase (dTTP), EC 2.7.1.23
   dTTP + NAD+ → dTDP + H+ + NADP+  (cytosol)
   Genes: 457398.5.peg.1886
   MetaNetX MNXR94325

15. Purine-Nucleoside Phosphorylase, EC 2.4.2.-, 2.4.2.1
   phosphate + N-Ribosylnicotinamide ⇌ H+ + Nicotinamide + alpha-D-Ribose 1-phosphate  (cytosol)
   Genes: 457398.5.peg.1153
   KEGG R02294; MetaNetX MNXR103048

16. NAD(P) transhydrogenase (B-specific), EC 1.6.1.1
   NAD+ + NADPH ⇌ NADH + NADP+  (cytosol)
   Genes: 457398.5.peg.2491 and 457398.5.peg.2493 and 457398.5.peg.2494
   MetaNetX MNXR3771

Genes: 457398.5.peg.2107, 457398.5.2107.peg, 457398.5.peg.1886, 457398.5.2297.peg, 457398.5.peg.2297, 457398.5.3069.peg, 457398.5.peg.2815, 457398.5.2105.peg, 457398.5.peg.1153, 457398.5.peg.1434, 457398.5.2106.peg, 457398.5.peg.2491, 457398.5.peg.2493, 457398.5.peg.2494